Hydrogen sulfide biosynthesis in Crenobacter luteus

Class: Sulfur metabolism. Proteins placed by automatic annotation (unreviewed entries).

Sub-pathway: sulfite from sulfate
Step 1 of 3: sulfate adenylyltransferase (EC 2.7.7.4). Genes: cysD (AVW16_01445, A0A161R518), cysN (AVW16_01440, A0A161T5G1)
  sulfate + ATP + H(+) = adenosine 5'-phosphosulfate + diphosphate [RHEA:18133]
